Pathway: Biosynthesis of siderophore group nonribosomal peptides - Pseudomonas chlororaphis PA23
KEGG pathway pch01053
Organism: Pseudomonas chlororaphis PA23 (Prokaryotes > Bacteria > other Gammaproteobacteria > Pseudomonas)
The steps and any description are KEGG's general ones. This genome's genes are matched to them by orthology.
Class: Metabolism > Metabolism of terpenoids and polyketides

## Reactions
- 2,3-Dihydroxybenzoate => Enterochelin. 6 ATP + 3 2,3-Dihydroxybenzoate + 3 L-Serine <=> Enterochelin + 6 AMP + 6 Diphosphate (R07644, EC 6.3.2.14). Catalysed by enterobactin synthetase component D / holo-[acyl-carrier protein] synthase: EY04_13965, EY04_22685.
- Isochorismate => Salicylate. Isochorismate <=> Salicylate + Pyruvate (R06602, EC 4.2.99.21). Catalysed by isochorismate pyruvate lyase: EY04_16990.
